# Porphyrin metabolism - Xenia sp. Carnegie-2017 (soft corals)
KEGG pathway xen00860
Organism: Xenia sp. Carnegie-2017 (soft corals) (Eukaryotes > Animals > other Eumetazoa > Cnidarians)
Genes are placed on KEGG's reference pathway by orthology. The organism may not use every step.
Only part of this genome's gene assignments is listed here.
Class: Metabolism > Metabolism of cofactors and vitamins

[Heme biosynthesis, plants and bacteria, glutamate => heme (module M00121, partly present)]
1. L-Glutamate => L-Glutamyl-tRNA(Glu). tRNA(Glu) + L-Glutamate + ATP <=> L-Glutamyl-tRNA(Glu) + Diphosphate + AMP (R05578, EC 6.1.1.17). Catalysed by glutamyl-tRNA synthetase: 124459560; bifunctional glutamyl/prolyl-tRNA synthetase: 124452765.
2. L-Glutamyl-tRNA(Glu) => (S)-4-Amino-5-oxopentanoate. Reaction R04109.
3. (S)-4-Amino-5-oxopentanoate => 5-Aminolevulinate. Reaction R02272.
4. 5-Aminolevulinate => Porphobilinogen. 2 5-Aminolevulinate <=> Porphobilinogen + 2 H2O (R00036, EC 4.2.1.24). Catalysed by porphobilinogen synthase: 124438314.
5. Porphobilinogen => Hydroxymethylbilane. 4 Porphobilinogen + H2O <=> Hydroxymethylbilane + 4 Ammonia (R00084, EC 2.5.1.61). Catalysed by hydroxymethylbilane synthase: 124445400.
6. Hydroxymethylbilane => Uroporphyrinogen III. Hydroxymethylbilane <=> Uroporphyrinogen III + H2O (R03165, EC 4.2.1.75). Catalysed by uroporphyrinogen-III synthase: 124438031.
7. Uroporphyrinogen III => Coproporphyrinogen III. Uroporphyrinogen III <=> Coproporphyrinogen III + 4 CO2 (R03197, EC 4.1.1.37). Catalysed by uroporphyrinogen decarboxylase: 124434935.
8. Coproporphyrinogen III => Protoporphyrinogen IX. Reaction R03220 or R06895.
9. Protoporphyrinogen IX => Protoporphyrin. Protoporphyrinogen IX + 3 Oxygen <=> Protoporphyrin + 3 Hydrogen peroxide (R03222, EC 1.3.3.4). Catalysed by protoporphyrinogen/coproporphyrinogen III oxidase: 124446946.
10. Protoporphyrin => Heme. Protoporphyrin + Fe2+ <=> Heme + 2 H+ (R00310, EC 4.98.1.1). Catalysed by protoporphyrin/coproporphyrin ferrochelatase: 124451482.

[Heme biosynthesis, bacteria, glutamyl-tRNA => coproporphyrin III => heme (module M00926, partly present)]
1. L-Glutamyl-tRNA(Glu) => (S)-4-Amino-5-oxopentanoate. Reaction R04109.
2. (S)-4-Amino-5-oxopentanoate => 5-Aminolevulinate. Reaction R02272.
3. 5-Aminolevulinate => Porphobilinogen. Reaction R00036 (124438314), as in step 4 of module M00121.
4. Porphobilinogen => Hydroxymethylbilane. Reaction R00084 (124445400), as in step 5 of module M00121.
5. Hydroxymethylbilane => Uroporphyrinogen III. Reaction R03165 (124438031), as in step 6 of module M00121.
6. Uroporphyrinogen III => Coproporphyrinogen III. Reaction R03197 (124434935), as in step 7 of module M00121.
7. Coproporphyrinogen III => Coproporphyrin III. Coproporphyrinogen III + 3 Oxygen <=> Coproporphyrin III + 3 Hydrogen peroxide (R04178, EC 1.3.3.15). Catalysed by protoporphyrinogen/coproporphyrinogen III oxidase: 124446946.
8. Coproporphyrin III => Fe-coproporphyrin III. Fe-coproporphyrin III + 2 H+ <=> Coproporphyrin III + Fe2+ (R11329, EC 4.99.1.9). Catalysed by protoporphyrin/coproporphyrin ferrochelatase: 124451482.
9. Fe-coproporphyrin III => Heme. Reaction R11522.

[Further reactions]
* Cob(II)yrinate a,c diamide => Adenosyl cobyrinate a,c diamide. 2 ATP + 2 Cob(II)yrinate a,c diamide + [Reduced NADPH---hemoprotein reductase] <=> 2 Triphosphate + 2 Adenosyl cobyrinate a,c diamide + [Oxidized NADPH---hemoprotein reductase] (R12184, EC 2.5.1.17). Catalysed by cob(I)alamin adenosyltransferase: 124458542.
* Glycine => 5-Aminolevulinate. Succinyl-CoA + Glycine <=> 5-Aminolevulinate + CoA + CO2 (R00830, EC 2.3.1.37). Catalysed by 5-aminolevulinate synthase: 124435411.
* Cob(I)yrinate a,c diamide => Adenosyl cobyrinate a,c diamide. Cob(I)yrinate a,c diamide + ATP <=> Adenosyl cobyrinate a,c diamide + Triphosphate (R05220, EC 2.5.1.17). Catalysed by cob(I)alamin adenosyltransferase: 124458542.
* Uroporphyrinogen I => Coproporphyrinogen I. Uroporphyrinogen I <=> Coproporphyrinogen I + 4 CO2 (R04972, EC 4.1.1.37). Catalysed by uroporphyrinogen decarboxylase: 124434935.
* Fe2+ => Fe3+. Oxygen + 4 Fe2+ + 4 H+ <=> 4 Fe3+ + 2 H2O (R00078, EC 1.16.3.1). Catalysed by ferritin heavy chain: 124446812, 124446813; hephaestin: 124436513; frataxin: 124446997.
* Bilirubin => Bilirubin beta-diglucuronide. 2 UDP-glucuronate + Bilirubin <=> 2 UDP + Bilirubin beta-diglucuronide (R02389, EC 2.4.1.17). Catalysed by glucuronosyltransferase: 124445309, 124445310.
* Bilirubin beta-diglucuronide => D-Urobilinogen. Bilirubin beta-diglucuronide + 2 H2O + 3 Reduced acceptor <=> D-Urobilinogen + 2 D-Glucuronate + 3 Acceptor (R04979, EC 3.2.1.31). Catalysed by beta-glucuronidase: 124434445, 124434446.
* Heme => Cytochrome c. Cytochrome c <=> Apocytochrome c + Heme (R02480, EC 4.4.1.17). Catalysed by cytochrome c heme-lyase: 124442684.
* Heme => Heme O. Heme + H2O + trans,trans-Farnesyl diphosphate <=> Heme O + Diphosphate (R07411, EC 2.5.1.141). Catalysed by heme o synthase: 124448423.
* Heme O => Heme A. Heme O + H2O + 2 Acceptor <=> Heme A + 2 Reduced acceptor (R07412, EC 1.17.99.9). Catalysed by heme a synthase: 124444957.
* Cob(I)alamin => Cobamide coenzyme. ATP + Cob(I)alamin <=> Triphosphate + Cobamide coenzyme (R01492, EC 2.5.1.17). Catalysed by cob(I)alamin adenosyltransferase: 124458542.
* Cobinamide => Adenosyl cobinamide. ATP + Cobinamide <=> Triphosphate + Adenosyl cobinamide (R07268, EC 2.5.1.17). Catalysed by cob(I)alamin adenosyltransferase: 124458542.
